Organism: Streptomyces sporangiiformans. Proteins placed by automatic annotation (unreviewed entries).

Other members. Genes: FGD71_043365 (A0A505CX34), shc (FGD71_029180, A0A505D7H1)

Pathway: hopanoid biosynthesis (secondary metabolite biosynthesis) in Streptomyces sporangiiformans.
